Organism: Homo sapiens
Evidence: text mining, prediction, high-throughput screens or automatic expansion of pathway diagrams; not curated as such by hand

Text-mined or predicted regulation:
- Transcription factors without a cited paper, each regulates transcription of [this gene product]: CTCF, EGR1, FOS, FOXA1, HNF4A, MITF, STAT1, TFAP2C, TP53 [PAZAR, DoRothEA confidence D]; E2F4 [HOCOMOCO, PAZAR, DoRothEA confidence C]

Target: DUSP8
Identifier: Q13202
Protein name: Dual specificity protein phosphatase 8